# Pentose and glucuronate interconversions - Candidatus Planktophila lacus
KEGG pathway plan00040
Organism: Candidatus Planktophila lacus (Prokaryotes > Bacteria > Actinomycetota > Planktophila)
Projected from a reference pathway through KEGG orthologs, so not all of it need apply to this organism.
Class: Metabolism > Carbohydrate metabolism

## Reactions
UDP-glucose <=> UDP-glucuronate. UDP-glucose + H2O + 2 NAD+ <=> UDP-glucuronate + 2 NADH + 2 H+ (R00286, EC 1.1.1.22). Catalysed by UDPglucose 6-dehydrogenase: A1s21148_05575.
D-Xylulose <=> D-Xylulose 5-phosphate. ATP + D-Xylulose <=> ADP + D-Xylulose 5-phosphate (R01639, EC 2.7.1.17). Catalysed by xylulokinase: A1s21148_02775.
D-Xylose <=> D-Xylulose (R01432, EC 5.3.1.5). Catalysed by xylose isomerase: A1s21148_07170, A1s21148_01370.
Xylitol => D-Xylose. Xylitol + Oxygen <=> D-Xylose + Hydrogen peroxide (R07152, EC 1.1.3.41). Catalysed by alditol oxidase: A1s21148_01715.
D-Ribulose 5-phosphate <=> D-Xylulose 5-phosphate (R01529, EC 5.1.3.1). Catalysed by ribulose-phosphate 3-epimerase: A1s21148_03695.
D-Ribulose <=> D-Ribulose 5-phosphate. ATP + D-Ribulose <=> ADP + D-Ribulose 5-phosphate (R01526, EC 2.7.1.16). Catalysed by L-ribulokinase: A1s21148_07060.
L-Arabinose <=> L-Ribulose (R01761, EC 5.3.1.4). Catalysed by L-arabinose isomerase: A1s21148_05695.
L-Ribulose <=> L-Ribulose 5-phosphate. ATP + L-Ribulose <=> ADP + L-Ribulose 5-phosphate (R02439, EC 2.7.1.16). Catalysed by L-ribulokinase: A1s21148_07060.
L-Ribulose 5-phosphate <=> D-Xylulose 5-phosphate (R05850, EC 5.1.3.4). Catalysed by L-ribulose-5-phosphate 4-epimerase: A1s21148_07055.
